Protein biosynthesis > ribosome biogenesis > small ribosomal subunit (SSU) > SSU processome > pre-40S ribosomal subunit nuclear assembly > MPP10 module
Glycine max, MapMan bin assignment (MapMan store resource 533)

Identifier: 17.1.3.2.1.1
Parent bin: Protein biosynthesis > ribosome biogenesis > small ribosomal subunit (SSU) > SSU processome > pre-40S ribosomal subunit nuclear assembly
Child terms with annotated genes: Protein biosynthesis > ribosome biogenesis > small ribosomal subunit (SSU) > SSU processome > pre-40S ribosomal subunit nuclear assembly > MPP10 module > assembly factor (Imp3) (4); Protein biosynthesis > ribosome biogenesis > small ribosomal subunit (SSU) > SSU processome > pre-40S ribosomal subunit nuclear assembly > MPP10 module > assembly factor (Imp4) (2); Protein biosynthesis > ribosome biogenesis > small ribosomal subunit (SSU) > SSU processome > pre-40S ribosomal subunit nuclear assembly > MPP10 module > assembly factor (Mpp10) (2)

Protein biosynthesis > ribosome biogenesis > small ribosomal subunit (SSU) > SSU processome > pre-40S ribosomal subunit nuclear assembly > MPP10 module > assembly factor (Imp3) (4):
glyma.19g089300, LOC100782389, LOC100798516, LOC100817428

Protein biosynthesis > ribosome biogenesis > small ribosomal subunit (SSU) > SSU processome > pre-40S ribosomal subunit nuclear assembly > MPP10 module > assembly factor (Imp4) (2):
LOC100814677, LOC100803810

Protein biosynthesis > ribosome biogenesis > small ribosomal subunit (SSU) > SSU processome > pre-40S ribosomal subunit nuclear assembly > MPP10 module > assembly factor (Mpp10) (2):
LOC100781093, LOC100817724
